Organism: Tsukamurella paurometabola DSM 20162. Proteins placed by automatic annotation (unreviewed entries).

Member: ethanolamine ammonia-lyase (EC 4.3.1.7). Genes: eutC (Tpau_1846, D5UMW5), eutB (Tpau_1847, D5UMW6)
  ethanolamine = acetaldehyde + NH4(+) [RHEA:15313]

Pathway: ethanolamine degradation (amine and polyamine degradation) in Tsukamurella paurometabola DSM 20162.
